Integrated stress response (ISR) signaling pathway - Pseudomonas beijingensis
KEGG pathway pbej04156
Organism: Pseudomonas beijingensis (Prokaryotes > Bacteria > other Gammaproteobacteria > Pseudomonas)
The steps and any description are KEGG's general ones. This genome's genes are matched to them by orthology.
Only part of this genome's gene assignments is listed here.
Class: Cellular Processes > Cell growth and death

[Genes]
groL (PSH84_02890): chaperonin GroEL [K04077; EC 5.6.1.7]
htpG (PSH84_04250): molecular chaperone HtpG [K04079]
